Organism: Kaistella jeonii. Proteins placed by automatic annotation (unreviewed entries).

Sub-pathway: L-homocysteine from S-adenosyl-L-homocysteine
Step 1 of 1: adenosylhomocysteinase (EC 3.13.2.1). Genes: ahcY (OA86_09345, A0A0C1CWU7)
  S-adenosyl-L-homocysteine + H2O = L-homocysteine + adenosine [RHEA:21708]

Pathway: L-homocysteine biosynthesis (amino-acid biosynthesis) in Kaistella jeonii.
